# RNA biosynthesis > transcriptional regulation > transcriptional repression > transcriptional co-repressor (AFP/NINJA)

Organism: Oryza brachyantha
Source: MapMan bin assignment (PLAZA 5.0)

Genes assigned to this bin (4):
- OB05G33030
- OB03G30740
- OB03G18660
- OB07G26910

Identifier: 15.5.51.3
Parent bin: RNA biosynthesis > transcriptional regulation > transcriptional repression
